# Cytoskeleton organisation > microtubular network > alpha-beta-Tubulin heterodimer > component beta-Tubulin

Organism: Oryza brachyantha
Source: MapMan bin assignment (PLAZA 5.0)

Genes assigned to this bin (8):
LOC102700312, LOC102703567, LOC102705253, LOC102709470, LOC102715059, LOC102717568, LOC102720311, LOC102722737

Identifier: 20.1.1.2
Parent bin: Cytoskeleton organisation > microtubular network > alpha-beta-Tubulin heterodimer
